Pentose and glucuronate interconversion in Jiangella anatolica

Class: Carbohydrate metabolism. Proteins placed by automatic annotation (unreviewed entries).

Member: mannonate dehydratase (EC 4.2.1.8). Genes: C1I92_01950 (A0A2W2CDJ8)
  D-mannonate = 2-dehydro-3-deoxy-D-gluconate + H2O [RHEA:20097]
